One subsystem of Photobacterium_phosphoreum_S20_bc16__testmultiplegenomes.RAST.fbamodel (TheMEMOLab/SalmonMicrobialGenomeAtlas_SMGA), a genome-scale metabolic model of Photobacterium phosphoreum: 3 reactions and 11 genes.
The model file names no subsystems; reactions are grouped by the subsystem or pathway that their identifiers have in BiGG, VMH, KEGG or MetaCyc, so a group may be only a fragment of its pathway.

- NAD + CoA + Acetaldehyde ⇌ NADH + Acetyl-CoA + H+ in the cytosol_0. acetaldehyde:NAD+ oxidoreductase (CoA-acetylating) (EC 1.2.1.10), encoded by (Photobacterium_phosphoreum_S20_bc16__testmultiplegenomes.RAST.CDS.791 or Photobacterium_phosphoreum_S20_bc16__testmultiplegenomes.RAST.CDS.832 or Photobacterium_phosphoreum_S20_bc16__testmultiplegenomes.RAST.CDS.2235 or Photobacterium_phosphoreum_S20_bc16__testmultiplegenomes.RAST.CDS.2224 or Photobacterium_phosphoreum_S20_bc16__testmultiplegenomes.RAST.CDS.3886 or Photobacterium_phosphoreum_S20_bc16__testmultiplegenomes.RAST.CDS.3885) or Photobacterium_phosphoreum_S20_bc16__testmultiplegenomes.RAST.CDS.832.
- NAD + 4 H+ + (3S)-3-Hydroxyadipyl-CoA ⇌ NADH + 3-Oxoadipyl-CoA in the cytosol_0. (S)-3-hydroxyacyl-CoA:NAD+ oxidoreductase (EC 1.1.1.157, 1.1.1.35), encoded by Photobacterium_phosphoreum_S20_bc16__testmultiplegenomes.RAST.CDS.1811 or Photobacterium_phosphoreum_S20_bc16__testmultiplegenomes.RAST.CDS.979.
- 2-Oxoglutarate + L-Phenylalanine ⇌ L-Glutamate + Phenylpyruvate in the cytosol_0. L-Phenylalanine:2-oxoglutarate aminotransferase (EC 2.6.1.1, 2.6.1.5, 2.6.1.57), encoded by Photobacterium_phosphoreum_S20_bc16__testmultiplegenomes.RAST.CDS.843 or (Photobacterium_phosphoreum_S20_bc16__testmultiplegenomes.RAST.CDS.639 or Photobacterium_phosphoreum_S20_bc16__testmultiplegenomes.RAST.CDS.3436).

Genes: Photobacterium_phosphoreum_S20_bc16__testmultiplegenomes.RAST.CDS.791, Photobacterium_phosphoreum_S20_bc16__testmultiplegenomes.RAST.CDS.832, Photobacterium_phosphoreum_S20_bc16__testmultiplegenomes.RAST.CDS.2235, Photobacterium_phosphoreum_S20_bc16__testmultiplegenomes.RAST.CDS.2224, Photobacterium_phosphoreum_S20_bc16__testmultiplegenomes.RAST.CDS.3886, Photobacterium_phosphoreum_S20_bc16__testmultiplegenomes.RAST.CDS.3885, Photobacterium_phosphoreum_S20_bc16__testmultiplegenomes.RAST.CDS.1811, Photobacterium_phosphoreum_S20_bc16__testmultiplegenomes.RAST.CDS.979, Photobacterium_phosphoreum_S20_bc16__testmultiplegenomes.RAST.CDS.843, Photobacterium_phosphoreum_S20_bc16__testmultiplegenomes.RAST.CDS.639, Photobacterium_phosphoreum_S20_bc16__testmultiplegenomes.RAST.CDS.3436

Subsystem: Phenylalanine metabolism